Organism: Amycolatopsis alkalitolerans. Proteins placed by automatic annotation (unreviewed entries).

Sub-pathway: N-formimidoyl-L-glutamate from L-histidine
Step 1 of 3: histidine ammonia-lyase (EC 4.3.1.3). Genes: hutH (FG385_28355, A0A5C4LRN5)
  L-histidine = trans-urocanate + NH4(+) [RHEA:21232]
Step 2 of 3: urocanate hydratase (EC 4.2.1.49). Genes: hutU (FG385_28360, A0A5C4LTW1)
  4-imidazolone-5-propanoate = trans-urocanate + H2O [RHEA:13101]
Step 3 of 3: imidazolonepropionase (EC 3.5.2.7). Genes: hutI (FG385_28375, A0A5C4LV20)
  4-imidazolone-5-propanoate + H2O = N-formimidoyl-L-glutamate [RHEA:23660]

Pathway: L-histidine degradation into L-glutamate (amino-acid degradation) in Amycolatopsis alkalitolerans.
